Glycolysis in Pedobacter frigiditerrae

Class: Carbohydrate degradation. Proteins placed by automatic annotation (unreviewed entries).

Sub-pathway: D-glyceraldehyde 3-phosphate and glycerone phosphate from D-glucose
Step 2 of 4: glucose-6-phosphate isomerase (EC 5.3.1.9). Genes: pgi (EZ428_00750, A0A4R0N229)
  alpha-D-glucose 6-phosphate = beta-D-fructose 6-phosphate [RHEA:11816]
Step 3 of 4: 6-phosphofructokinase (EC 2.7.1.11). Genes: pfkA (EZ428_10625, A0A4R0N1L1), pfkA (EZ428_02930, A0A4R0N1X2)
  beta-D-fructose 6-phosphate + ATP = beta-D-fructose 1,6-bisphosphate + ADP + H(+) [RHEA:16109]
Step 4 of 4: fructose-bisphosphate aldolase (EC 4.1.2.13). Genes: fbaA (EZ428_16855, A0A4R0MR50)
  beta-D-fructose 1,6-bisphosphate = D-glyceraldehyde 3-phosphate + dihydroxyacetone phosphate [RHEA:14729]

Sub-pathway: D-glyceraldehyde 3-phosphate from glycerone phosphate
Step 1 of 1: triose-phosphate isomerase (EC 5.3.1.1). Genes: tpiA (EZ428_15500, A0A4R0MQG7)
  D-glyceraldehyde 3-phosphate = dihydroxyacetone phosphate [RHEA:18585]

Sub-pathway: pyruvate from D-glyceraldehyde 3-phosphate
Step 2 of 5: phosphoglycerate kinase (EC 2.7.2.3). Genes: pgk (EZ428_10930, A0A4R0N1R3)
  (2R)-3-phosphoglycerate + ATP = (2R)-3-phospho-glyceroyl phosphate + ADP [RHEA:14801]
Step 3 of 5: phosphoglycerate mutase (2,3-diphosphoglycerate-dependent) (EC 5.4.2.11); phosphoglycerate mutase (2,3-diphosphoglycerate-independent) (EC 5.4.2.12). Genes: gpmI (EZ428_17595, A0A4R0MRH1)
  (2R)-2-phosphoglycerate = (2R)-3-phosphoglycerate [RHEA:15901]
Step 4 of 5: phosphopyruvate hydratase (EC 4.2.1.11). Genes: eno (EZ428_20990, A0A4R0MN47)
  (2R)-2-phosphoglycerate = phosphoenolpyruvate + H2O [RHEA:10164]
Step 5 of 5: pyruvate kinase (EC 2.7.1.40). Genes: pyk (EZ428_03915, A0A4R0N270)
  pyruvate + ATP = phosphoenolpyruvate + ADP + H(+) [RHEA:18157]
